Glycerol degradation via glycerol kinase pathway in Drosophila pseudoobscura pseudoobscura

Class: Polyol metabolism. Proteins placed by automatic annotation (unreviewed entries).

Other members. Genes: Gk1 (Q29EQ6), LOC4812186 (A0A6I8UBA8), LOC4804147 (A0A6I8UU10), Gk2 (A0A6I8VLH9)
